A KEGG organism pathway
Organism: Prionailurus bengalensis (leopard cat) (Eukaryotes > Animals > Mammals > Carnivora)
The steps and any description are KEGG's general ones. This genome's genes are matched to them by orthology.

[Interactions and regulation (reference wiring, genes placed by orthology)]
Dopamine activates DRD1.
Amfetamine (INN) inhibits MAOA/MAOB.
PRKCA/PRKCB/PRKCG activates SLC6A3.
SLC6A3 binds STX1A.
L-Glutamate activates GRIN1 group (GRIN1, GRIN2A, GRIN2B, GRIN2C, GRIN2D, GRIN3A, GRIN3B) and GRIA1 group (GRIA1, GRIA2, GRIA3, GRIA4).
Calcium cation binds CALML4 group (CALML4, CALM1, CALML6, CALM3, CALM2, 122472197 [CALM], 122472667 [CALM]).
CALML4 group activates CAMK2D group (CAMK2D, CAMK2B, CAMK2A, CAMK2G, CAMK4).
CAMK2D group activates CREB1 group (CREB1, ATF2, ATF4, CREB3, CREB3L4, CREB3L1, CREB3L3, CREB3L2, CREB5, ATF6B).
CREB1 group induces expression of PDYN, ARC and FOS.
Amfetamine (INN) activates TH.
Amfetamine (INN) activates CAMK2B group (CAMK2D, CAMK2B, CAMK2A, CAMK2G).
CAMK2B group activates SLC6A3.
DRD1 activates 122467218 [GNAS]/122467219 [GNAS].
122467218 [GNAS]/122467219 [GNAS] activates ADCY5.
ADCY5 activates 3',5'-Cyclic AMP.
3',5'-Cyclic AMP activates PRKACB/PRKACA.
PRKACB/PRKACA activates GRIA1 group, GRIN1 group and CACNA1C/CACNA1D by phosphorylation.
PPP1R1B inhibits PPP1CC/PPP1CA/PPP1CB.
PPP1CC/PPP1CA/PPP1CB inhibits CREB1 group by dephosphorylation.
CALML4 group activates PPP3CC group (PPP3CC, PPP3CA, PPP3CB, PPP3R2, PPP3R1).
CREB1 group induces expression of FOSB.
FOSB binds JUN, SIRT1 and HDAC1/HDAC2.
FOSB represses expression of FOS.
SIRT1 represses expression of FOS.
HDAC1/HDAC2 represses expression of FOS.

[Genes]
MAOA (122477722): amine oxidase [flavin-containing] A isoform X1 [K00274; EC 1.4.3.4]
MAOB (122477838): amine oxidase [flavin-containing] B [K00274; EC 1.4.3.4]
TH (122484125): tyrosine 3-monooxygenase [K00501; EC 1.14.16.2]
DDC (122487669): aromatic-L-amino-acid decarboxylase [K01593; EC 4.1.1.28, 4.1.1.105]
CALML4 (122467625): LOW QUALITY PROTEIN: calmodulin-like protein 4 [K02183]
CALM1 (122469437): calmodulin-1 [K02183]
122472197: calmodulin-like protein 3 [K02183]
122472667: calmodulin-like [K02183]
CALML6 (122479809): calmodulin-like protein 6 [K02183]
CALM3 (122494943): calmodulin-3 isoform X1 [K02183]
CALM2 (122496816): calmodulin-2 [K02183]
PRKCA (122485801): protein kinase C alpha type isoform X1 [K02677; EC 2.7.11.13]
DRD1 (122492092): dopamine receptor D1 [K04144]
PRKACB (122480698): cAMP-dependent protein kinase catalytic subunit beta isoform X1 [K04345; EC 2.7.11.11]
PRKACA (122486980): cAMP-dependent protein kinase catalytic subunit alpha isoform X1 [K04345; EC 2.7.11.11]
PPP3CC (122472418): serine/threonine-protein phosphatase 2B catalytic subunit gamma isoform isoform X1 [K04348; EC 3.1.3.16]
PPP3CA (122478050): serine/threonine-protein phosphatase 2B catalytic subunit alpha isoform isoform X1 [K04348; EC 3.1.3.16]
PPP3CB (122493457): serine/threonine-protein phosphatase 2B catalytic subunit beta isoform isoform X1 [K04348; EC 3.1.3.16]
ATF4 (122472782): cyclic AMP-dependent transcription factor ATF-4 [K04374]
FOS (122469346): proto-oncogene c-Fos [K04379]
JUN (122480569): transcription factor AP-1 [K04448]
ATF2 (122481480): cyclic AMP-dependent transcription factor ATF-2 isoform X1 [K04450]
CAMK2D (122476883): calcium/calmodulin-dependent protein kinase type II subunit delta isoform X1 [K04515; EC 2.7.11.17]
CAMK2B (122487629): calcium/calmodulin-dependent protein kinase type II subunit beta isoform X1 [K04515; EC 2.7.11.17]
CAMK2A (122493437): calcium/calmodulin-dependent protein kinase type II subunit alpha isoform X1 [K04515; EC 2.7.11.17]
CAMK2G (122493468): calcium/calmodulin-dependent protein kinase type II subunit gamma isoform X1 [K04515; EC 2.7.11.17]
STX1A (122472012): syntaxin-1A isoform X1 [K04560]
122467218: guanine nucleotide-binding protein G(s) subunit alpha isoform X1 [K04632]
122467219: neuroendocrine secretory protein 55 [K04632]
CACNA1C (122473119): voltage-dependent L-type calcium channel subunit alpha-1C isoform X1 [K04850]
CACNA1D (122487331): voltage-dependent L-type calcium channel subunit alpha-1D isoform X1 [K04851]
SLC6A3 (122480191): solute carrier family 6 (neurotransmitter transporter, dopamine) member 3 [K05036]
GRIA1 (122493327): glutamate receptor 1 [K05197]
GRIA2 (122475059): glutamate receptor 2 [K05198]
GRIA3 (122477589): glutamate receptor 3 isoform X1 [K05199]
GRIA4 (122482902): glutamate receptor 4 [K05200]
GRIN1 (122475281): glutamate receptor ionotropic, NMDA 1 [K05208]
GRIN2A (122471679): glutamate receptor ionotropic, NMDA 2A [K05209]
GRIN2B (122473259): glutamate receptor ionotropic, NMDA 2B [K05210]
GRIN2C (122485871): glutamate receptor ionotropic, NMDA 2C [K05211]
GRIN2D (122494884): glutamate receptor ionotropic, NMDA 2D [K05212]
GRIN3A (122475005): glutamate receptor ionotropic, NMDA 3A [K05213]
GRIN3B (122488578): glutamate receptor ionotropic, NMDA 3B [K05214]
CAMK4 (122491922): calcium/calmodulin-dependent protein kinase type IV isoform X1 [K05869; EC 2.7.11.17]
CREB1 (122481695): cyclic AMP-responsive element-binding protein 1 isoform X1 [K05870]
HDAC1 (122480238): histone deacetylase 1 isoform X1 [K06067; EC 3.5.1.98]
HDAC2 (122489890): histone deacetylase 2 isoform X1 [K06067; EC 3.5.1.98]
PPP3R2 (122475009): calcineurin subunit B type 2 [K06268]
PPP3R1 (122496932): calcineurin subunit B type 1 isoform X1 [K06268]
PPP1CC (122470216): serine/threonine-protein phosphatase PP1-gamma catalytic subunit [K06269; EC 3.1.3.16]
PPP1CA (122484053): serine/threonine-protein phosphatase PP1-alpha catalytic subunit [K06269; EC 3.1.3.16]
PPP1CB (122497307): serine/threonine-protein phosphatase PP1-beta catalytic subunit [K06269; EC 3.1.3.16]
ADCY5 (122491521): adenylate cyclase type 5 [K08045; EC 4.6.1.1]
SLC18A1 (122472678): MFS transporter, DHA1 family, solute carrier family 18 (vesicular amine transporter), member A1/2 [K08155]
SLC18A2 (122493295): MFS transporter, DHA1 family, solute carrier family 18 (vesicular amine transporter), member A1/2 [K08155]
FOSB (122494964): protein fosB isoform X1 [K09029]
CREB5 (122488047): cyclic AMP-responsive element-binding protein 5 isoform X1 [K09047]
CREB3 (122474966): cyclic AMP-responsive element-binding protein 3 [K09048]
CREB3L4 (122476151): cyclic AMP-responsive element-binding protein 3-like protein 4 isoform X1 [K09048]
CREB3L1 (122483751): cyclic AMP-responsive element-binding protein 3-like protein 1 [K09048]
CREB3L3 (122486712): cyclic AMP-responsive element-binding protein 3-like protein 3 isoform X1 [K09048]
CREB3L2 (122488369): cyclic AMP-responsive element-binding protein 3-like protein 2 isoform X1 [K09048]
ATF6B (122478274): cyclic AMP-dependent transcription factor ATF-6 beta isoform X1 [K09049]
SIRT1 (122492811): NAD-dependent protein deacetylase sirtuin-1 isoform X1 [K11411; EC 2.3.1.286]
PPP1R1B (122485478): protein phosphatase 1 regulatory subunit 1B isoform X1 [K15494]
PDYN (122496472): proenkephalin B (prodynorphin) [K15840]
ARC (122495866): activity-regulated cytoskeleton-associated protein [K15867]
PRKCB (122471545): protein kinase C beta type isoform X1 [K19662; EC 2.7.11.13]
PRKCG (122494748): protein kinase C gamma type [K19663; EC 2.7.11.13]

The pathway described above: Amphetamine addiction - Prionailurus bengalensis (leopard cat)
KEGG pathway pbg05031
Class: Human Diseases > Substance dependence
